A KEGG organism pathway
Organism: Enterococcus durans (Prokaryotes > Bacteria > Bacilli > Enterococcus)
The steps and any description are KEGG's general ones. This genome's genes are matched to them by orthology.
Only part of this genome's gene assignments is listed here.

Reactions
  L-Glutamate => L-Glutamyl 5-phosphate. ATP + L-Glutamate <=> ADP + L-Glutamyl 5-phosphate (R00239, EC 2.7.2.11). Catalysed by glutamate 5-kinase: LIU_01995.

The pathway described above: Carbapenem biosynthesis - Enterococcus durans
KEGG pathway edu00332
Class: Metabolism > Biosynthesis of other secondary metabolites
